Organism: Rhizobium vallis. Proteins placed by automatic annotation (unreviewed entries).

Member: glucose-1-phosphate adenylyltransferase (EC 2.7.7.27). Genes: glgC (EFQ99_20365, A0A3S0QNH4)
  alpha-D-glucose 1-phosphate + ATP + H(+) = ADP-alpha-D-glucose + diphosphate [RHEA:12120]
Member: starch synthase (EC 2.4.1.21). Genes: glgA (EFQ99_20360, A0A3S0T3V2)
  [(1->4)-alpha-D-glucosyl](n) + ADP-alpha-D-glucose = [(1->4)-alpha-D-glucosyl](n+1) + ADP + H(+) [RHEA:18189]
Other members. Genes: glgB (EFQ99_20370, A0A3S0SPK9), glgB (EFQ99_28635, A0A432PCH7)

Pathway: glycogen biosynthesis (glycan biosynthesis) in Rhizobium vallis.
